One subsystem of AGORA2 Lactobacillus rodentium DSM 24759, a genome-scale metabolic model of Lactobacillus rodentium DSM 24759, version 2.01: 16 reactions and 13 genes.
Reactions are grouped by the subsystem they have in other AGORA2 strains.

- ATP + 2-deoxy-D-ribose -> 2-deoxy-D-ribose 5-phosphate(2-) + ADP + H+ in the cytoplasm. Deoxyribokinase (EC 2.7.1.15), encoded by Lactobacillus_rodentium_DSM_24759__.RAST.CDS.680.
- beta-D-glucose 6-phosphate + NADP+ <-> 6-phospho-D-glucono-1,5-lactone + H+ + NADPH in the cytoplasm. beta-D-Glucose-6-phosphateNADP+ 1-oxoreductase (EC 1.1.1.49), encoded by Lactobacillus_rodentium_DSM_24759__.RAST.CDS.227.
- 6-phospho-D-glucono-1,5-lactone + H2O -> 6-Phospho-D-gluconate + H+ in the cytoplasm. 6-Phosphogluconolactonase (EC 3.1.1.31), encoded by Lactobacillus_rodentium_DSM_24759__.RAST.CDS.1307.
- 6-Phospho-D-gluconate + NADP+ -> CO2 + NADPH + D-ribulose 5-phosphate(2-) in the cytoplasm. Phosphogluconate Dehydrogenase (EC 1.1.1.351, 1.1.1.44), encoded by Lactobacillus_rodentium_DSM_24759__.RAST.CDS.822.
- D-ribulose 5-phosphate(2-) <-> D-xylulose 5-phosphate(2-) in the cytoplasm. Ribulose 5-Phosphate 3-Epimerase (EC 5.1.3.1), encoded by Lactobacillus_rodentium_DSM_24759__.RAST.CDS.294.
- phosphate + D-xylulose 5-phosphate(2-) -> Acetyl phosphate + Glyceraldehyde 3-phosphate + H2O in the cytoplasm. D-Xylulose 5-phosphate D-glyceraldehyde-3-phosphate-lyase (EC 4.1.2.22), encoded by Lactobacillus_rodentium_DSM_24759__.RAST.CDS.674.
- alpha-D-Ribose 5-phosphate <-> D-ribulose 5-phosphate(2-) in the cytoplasm. Ribose-5-Phosphate Isomerase (EC 5.3.1.6), encoded by Lactobacillus_rodentium_DSM_24759__.RAST.CDS.679.
- 6-Phospho-D-gluconate + NAD+ -> CO2 + NADH + D-ribulose 5-phosphate(2-) in the cytoplasm. phosphogluconate dehydrogenase, NAD-dependent, encoded by Lactobacillus_rodentium_DSM_24759__.RAST.CDS.822.
- D-Glucose 6-phosphate + NADP+ -> 6-phospho-D-glucono-1,5-lactone + H+ + NADPH in the cytoplasm. glucose 6-phosphate dehydrogenase, encoded by Lactobacillus_rodentium_DSM_24759__.RAST.CDS.227.
- ATP + D-gluconate -> 6-Phospho-D-gluconate + ADP + H+ in the cytoplasm. gluconokinase (EC 2.7.1.12), encoded by Lactobacillus_rodentium_DSM_24759__.RAST.CDS.173.
- beta D-glucose + NAD+ <-> Gluconolactone + H+ + NADH in the cytoplasm. beta-D-Glucose:NAD+ 1-oxoreductase (EC 1.1.1.47), encoded by Lactobacillus_rodentium_DSM_24759__.RAST.CDS.266.
- beta D-glucose + NADP+ <-> Gluconolactone + H+ + NADPH in the cytoplasm. beta-D-Glucose:NADP+ 1-oxoreductase (EC 1.1.1.47), encoded by Lactobacillus_rodentium_DSM_24759__.RAST.CDS.266.
- ATP + Sedoheptulose 7-phosphate -> ADP + H+ + Sedoheptulose 1,7-bisphosphate in the cytoplasm. ATPSedoheptulose 7-phosphate 1-phosphotransferase (EC 2.7.1.11), encoded by Lactobacillus_rodentium_DSM_24759__.RAST.CDS.953.
- Sedoheptulose 1,7-bisphosphate <-> Dihydroxyacetone phosphate + D-Erythrose 4-phosphate in the cytoplasm. Sedoheptulose 1,7-bisphosphate D-glyceraldehyde-3-phosphate-lyase (EC 4.1.2.13), encoded by Lactobacillus_rodentium_DSM_24759__.RAST.CDS.459.
- ATP + D-ribose -> ADP + H+ + alpha-D-Ribose 5-phosphate in the cytoplasm. Ribokinase (EC 2.7.1.15), encoded by Lactobacillus_rodentium_DSM_24759__.RAST.CDS.680.
- ATP + alpha-D-Ribose 5-phosphate <-> AMP + H+ + 5-Phospho-alpha-D-ribose 1-diphosphate in the cytoplasm. Phosphoribosylpyrophosphate Synthetase (EC 2.7.6.1), encoded by Lactobacillus_rodentium_DSM_24759__.RAST.CDS.1374 or Lactobacillus_rodentium_DSM_24759__.RAST.CDS.1170.

Genes: Lactobacillus_rodentium_DSM_24759__.RAST.CDS.680, Lactobacillus_rodentium_DSM_24759__.RAST.CDS.459, Lactobacillus_rodentium_DSM_24759__.RAST.CDS.227, Lactobacillus_rodentium_DSM_24759__.RAST.CDS.822, Lactobacillus_rodentium_DSM_24759__.RAST.CDS.173, Lactobacillus_rodentium_DSM_24759__.RAST.CDS.266, Lactobacillus_rodentium_DSM_24759__.RAST.CDS.953, Lactobacillus_rodentium_DSM_24759__.RAST.CDS.1307, Lactobacillus_rodentium_DSM_24759__.RAST.CDS.1374, Lactobacillus_rodentium_DSM_24759__.RAST.CDS.1170, Lactobacillus_rodentium_DSM_24759__.RAST.CDS.294, Lactobacillus_rodentium_DSM_24759__.RAST.CDS.679, Lactobacillus_rodentium_DSM_24759__.RAST.CDS.674

Subsystem: Pentose phosphate pathway